One subsystem of Path2Models BMID000000141431, a genome-scale metabolic model of Selaginella moellendorffii: 10 reactions and 12 genes.
The model assigns no subsystems; reactions are grouped by the KEGG pathway of their KEGG reaction, so a group may be only a fragment of its pathway. Arrows are two-way because the pipeline did not curate directions.

reaction | equation | compartment | EC | gene rule | PMID
ATP:FMN adenylyltransferase | H(+) + ATP + flavin mononucleotide <=> diphosphate(3-) + FAD | intracellular | 2.7.7.2 | LOC9649511 [SELMODRAFT_54778] | -
GTP 7,8-8,9-dihydrolase (diphosphate-forming) | 3 H2O + GTP <=> 2 H(+) + diphosphate(3-) + formate + 2,5-diamino-4-hydroxy-6-(5-phosphonatoribosylamino)pyrimidine(3-) | intracellular | 3.5.4.25 | LOC9630457 [SELMODRAFT_77333] | -
2,5-Diamino-6-hydroxy-4-(5-phosphoribosylamino)-pyrimidine 2-aminohydrolase | H(+) + H2O + 2,5-diamino-4-hydroxy-6-(5-phosphonatoribosylamino)pyrimidine(3-) <=> NH4(+) + 5-amino-6-(5-phospho-D-ribosylamino)uracil | intracellular | 3.5.4.26 | LOC9631249 [SELMODRAFT_169709] or LOC9631781 [SELMODRAFT_171495] | -
5-amino-6-(5-phosphoribitylamino)uracil:NADP+ 1'-oxidoreductase | H(+) + 5-amino-6-(5-phospho-D-ribosylamino)uracil + NADPH <=> 5-amino-6-(5-phospho-D-ribitylamino)uracil + NADP(+) | intracellular | 1.1.1.193 | LOC9631249 [SELMODRAFT_169709] or LOC9631781 [SELMODRAFT_171495] | -
D-ribulose 5-phosphate formate-lyase (L-3,4-dihydroxybutan-2-one 4-phosphate-forming) | H(+) + 1-deoxy-L-glycero-tetrulose 4-phosphate + formate <=> D-ribulose 5-phosphate(2-) | intracellular | 4.1.99.12 | LOC9630457 [SELMODRAFT_77333] | -
riboflavin-5-phosphate phosphohydrolase (acid optimum) | H2O + flavin mononucleotide <=> riboflavin + phosphate | intracellular | 3.1.3.-, 3.1.3.2 | LOC9639456 [SELMODRAFT_429657] or LOC9656044 [SELMODRAFT_447160] | -
ATP:riboflavin 5'-phosphotransferase | H(+) + flavin mononucleotide + ADP <=> riboflavin + ATP | intracellular | 2.7.1.26 | LOC9648688 [SELMODRAFT_105011] or LOC9656750 [SELMODRAFT_125384] | -
6,7-Dimethyl-8-(1-D-ribityl)lumazine:6,7-dimethyl-8-(1-D-ribityl)lumazine 2,3-butanediyltransferase | H(+) + riboflavin + 5-amino-6-(D-ribitylamino)uracil <=> H(+) + 2 6,7-dimethyl-8-(1-D-ribityl)lumazine | intracellular | 2.5.1.9 | LOC9640724 [SELMODRAFT_96865] or LOC9651704 [SELMODRAFT_97172] | -
5-amino-6-(D-ribitylamino)uracil butanedionetransferase | H(+) + 6,7-dimethyl-8-(1-D-ribityl)lumazine + 2 H2O + phosphate <=> H(+) + 1-deoxy-L-glycero-tetrulose 4-phosphate + 5-amino-6-(D-ribitylamino)uracil | intracellular | 2.5.1.78, 2.5.1.9 | LOC9656623 [SELMODRAFT_154058] or LOC9634415 [SELMODRAFT_236176] | -
CTP:riboflavin 5'-phosphotransferase | H(+) + CDP + flavin mononucleotide <=> riboflavin + CTP(3-) | intracellular | 2.7.1.161 | LOC9648688 [SELMODRAFT_105011] or LOC9656750 [SELMODRAFT_125384] | -

Genes: LOC9630457, LOC9649511, LOC9639456, LOC9656044, LOC9648688, LOC9656750, LOC9631249, LOC9631781, LOC9656623, LOC9634415, LOC9640724, LOC9651704

Subsystem: Riboflavin metabolism